Organism: Arabidopsis thaliana
Source: MapMan bin assignment (MapMan store resource 532)

Genes assigned to this bin (1):
- LrgB (uncharacterized protein)

MapMan bin: Solute transport > carrier-mediated transport > glycerate:glycolate transporter (PLGG1)
Identifier: 24.2.18
Parent bin: Solute transport > carrier-mediated transport
